AMP biosynthesis via salvage pathway in Streptomyces smaragdinus

Class: Purine metabolism. Proteins placed by automatic annotation (unreviewed entries).

Sub-pathway: AMP from ADP
Step 1 of 1: adenylate kinase (EC 2.7.4.3). Genes: adk (SRB5_34390, A0A7K0CII3)
  AMP + ATP = 2 ADP [RHEA:12973]

Sub-pathway: AMP from adenine
Step 1 of 1: adenine phosphoribosyltransferase (EC 2.4.2.7). Genes: apt (SRB5_20370, A0A7K0CEM3)
  AMP + diphosphate = 5-phospho-alpha-D-ribose 1-diphosphate + adenine [RHEA:16609]
